Organism: Cnemophilus loriae. Proteins placed by automatic annotation (unreviewed entries).

Sub-pathway: isocitrate from oxaloacetate
Step 2 of 2: aconitate hydratase (EC 4.2.1.3). Genes: Aco2 (CNELOR_R07113, A0A7K8AJF5)
  citrate = D-threo-isocitrate [RHEA:10336]

Sub-pathway: succinate from succinyl-CoA (ligase route)
Step 1 of 1: succinate--CoA ligase (ADP-forming) (EC 6.2.1.5). Genes: Sucla2 (CNELOR_R08296, A0A7K8AZ91)
  succinate + ATP + CoA = succinyl-CoA + ADP + phosphate [RHEA:17661]
Step 1 of 1: succinate--CoA ligase (GDP-forming) (EC 6.2.1.4). Genes: Suclg2 (CNELOR_R13982, A0A7K8AEP8)
  GTP + succinate + CoA = succinyl-CoA + GDP + phosphate [RHEA:22120]

Sub-pathway: fumarate from succinate (eukaryal route)
Step 1 of 1: succinate dehydrogenase (EC 1.3.5.1). Genes: Sdhb (CNELOR_R14592, A0A7K8BD68)
  a quinone + succinate = fumarate + a quinol [RHEA:40523]

Sub-pathway: (S)-malate from fumarate
Step 1 of 1: fumarate hydratase (EC 4.2.1.2). Genes: Fh (CNELOR_R08208, A0A7K8AWE2)
  (S)-malate = fumarate + H2O [RHEA:12460]

Pathway: tricarboxylic acid cycle (carbohydrate metabolism) in Cnemophilus loriae.
